Gut microbiome atlas model msp_0296: Glycerolipid metabolism
Organism: unclassified Roseburia (metagenomic species pangenome msp_0296)
8 reactions.
The model file names no subsystems; reactions are grouped by the subsystem or pathway that their identifiers have in BiGG, VMH, KEGG or MetaCyc, so a group may be only a fragment of its pathway.

reaction | equation | compartment | EC | gene rule | PMID
D-Glyceraldehyde:NAD+ oxidoreductase | H2O + NAD + D-Glyceraldehyde -> NADH + 2 H+ + Glycerate | cytosol | 1.2.1.3 | - | -
Phosphatidylglycerol:membrane-derived-oligosaccharide-D-glucose | Phosphatidylglycerol + Diglucosyl-diacylglycerol <-> 1,2-Diacyl-sn-glycerol + Glycerophosphoglycoglycerolipid | cytosol | 2.7.8.20 | - | -
ATP:1,2-diacylglycerol 3-phosphotransferase | ATP + 1,2-Diacyl-sn-glycerol -> ADP + 1,2-diacyl-sn-glycerol 3-phosphate | cytosol | 2.7.1.107 | - | -
1,2-Diacyl-sn-glycerol acylhydrolase | H2O + 1,2-Diacyl-sn-glycerol -> Carboxylic acid + H+ + Glyceride | cytosol | 3.1.1.3, 3.1.1.79 | - | -
Glycerol-ester acylhydrolase | H2O + Glyceride -> Carboxylic acid + H+ + Glycerol | cytosol | 3.1.1.23, 3.1.1.79 | - | -
ATP:glycerol 3-phosphotransferase | ATP + Glycerol -> ADP + Glycerol-3-phosphate | cytosol | 2.7.1.30 | - | -
acyl-CoA:sn-glycerol-3-phosphate 1-O-acyltransferase | Glycerol-3-phosphate + Acyl-CoA -> CoA + 1-Acyl-sn-glycerol 3-phosphate | cytosol | 2.3.1.15 | - | -
1-acylglycerol-3-phosphate O-acyltransferase | 1-Acyl-sn-glycerol 3-phosphate + Acyl-CoA -> CoA + 1,2-diacyl-sn-glycerol 3-phosphate | cytosol | 2.3.1.51 | - | -